DTTP biosynthesis in Terrabacter aerolatus

Class: Pyrimidine metabolism. Proteins placed by automatic annotation (unreviewed entries).

Member: thymidylate synthase (EC 2.1.1.45). Genes: thyA (TAE01_25760, A0A512D2S0)
  dUMP + (6R)-5,10-methylene-5,6,7,8-tetrahydrofolate = 7,8-dihydrofolate + dTMP [RHEA:12104]
